Pseudoxanthomonas sp. F37
=========================

Carbohydrate-active enzymes of this genome, by CAZy family (locus or protein name [GenBank protein]).
Taxonomy ID: 2932492
Lineage: cellular organisms; Bacteria; Pseudomonadati; Pseudomonadota; Gammaproteobacteria; Lysobacterales; Lysobacteraceae; Pseudoxanthomonas; unclassified Pseudoxanthomonas
Glycoside Hydrolases (GH) in 46 proteins; GlycosylTransferases (GT) in 46 proteins; Polysaccharide Lyases (PL) in 3 proteins; Carbohydrate Esterases (CE) in 7 proteins; Carbohydrate-Binding Modules (CBM) in 11 proteins

GH2
  MUU77_16780 [UOV08452.1]
GH3
  MUU77_05555 [UOV09754.1]
  MUU77_02455 [UOV09191.1]
  MUU77_14550 [UOV08042.1]
  MUU77_01045 [UOV08936.1]
  MUU77_07900 (fragment) [UOV10504.1]
  MUU77_11485 (NagZ) [UOV07486.1]
  MUU77_01020 [UOV08933.1]
GH13
  MUU77_11200 [UOV07436.1]
  MUU77_11185 [UOV07433.1]
GH20
  MUU77_17995 [UOV08663.1]
GH23
  MUU77_17910 [UOV08649.1]
  MUU77_16155 [UOV08332.1]
  MUU77_05305 [UOV09712.1]
GH23+CBM50
  MUU77_11905 [UOV07566.1]
  MUU77_06915 [UOV10005.1]
GH30
  MUU77_05545 [UOV09752.1]
  MUU77_16540 [UOV08405.1]
GH31
  MUU77_02430 [UOV09186.1]
GH35
  MUU77_02425 [UOV09185.1]
GH36
  MUU77_16925 [UOV08478.1]
GH43
  MUU77_01065 [UOV08940.1]
  MUU77_01055 [UOV08938.1]
GH43+CBM91
  MUU77_16040 [UOV08310.1]
  MUU77_02370 [UOV09175.1]
  MUU77_01040 [UOV08935.1]
  MUU77_02375 [UOV09176.1]
GH65
  MUU77_02000 (PgmB) [UOV09108.1]
GH67
  MUU77_01030 [UOV10434.1]
GH73
  MUU77_08120 (FlgJ) [UOV10229.1]
GH74
  MUU77_02415 [UOV09183.1]
GH92
  MUU77_16785 [UOV08453.1]
  MUU77_16760 [UOV08448.1]
  MUU77_16770 [UOV08450.1]
GH94
  MUU77_15010 [UOV08126.1]
GH95
  MUU77_02435 [UOV09187.1]
GH97
  MUU77_05245 [UOV09702.1]
GH103
  MUU77_16360 (MltB) [UOV08370.1]
  MUU77_00765 [UOV10429.1]
GH144
  MUU77_07920 [UOV10192.1]
GH171
  MUU77_09870 [UOV07184.1]
GH176
  MUU77_09180 [UOV10410.1]
GH186
  MUU77_16960 [UOV08482.1]
GHnc
  MUU77_15520 [UOV08214.1]
  MUU77_11685 (MltG) [UOV07525.1]
  MUU77_16355 [UOV08369.1]
GT2
  MUU77_04415 [UOV09552.1]
  MUU77_02980 [UOV09286.1]
  MUU77_15380 [UOV08187.1]
  MUU77_15085 [UOV08137.1]
  MUU77_09045 [UOV10384.1]
  MUU77_04530 [UOV09572.1]
  MUU77_17000 [UOV08489.1]
  MUU77_06590 [UOV09948.1]
  MUU77_06450 [UOV10494.1]
  MUU77_10900 [UOV07383.1]
  MUU77_06585 [UOV09947.1]
  MUU77_17945 [UOV08655.1]
  MUU77_16955 (MdoH) [UOV10602.1]
GT2+GTnc
  MUU77_14505 [UOV08033.1]
GT4
  MUU77_16300 [UOV08359.1]
  MUU77_04420 [UOV09553.1]
  MUU77_06495 [UOV09929.1]
  MUU77_17015 (fragment) [UOV08492.1]
  MUU77_04445 [UOV09558.1]
  MUU77_12070 [UOV07588.1]
  MUU77_15425 [UOV08196.1]
  MUU77_17010 [UOV08491.1]
  MUU77_06570 [UOV09944.1]
  MUU77_06535 [UOV09937.1]
  MUU77_15320 [UOV08176.1]
  MUU77_09185 [UOV10411.1]
  MUU77_02965 [UOV09283.1]
  MUU77_04430 [UOV09555.1]
GT4+GT4
  MUU77_15405 [UOV08192.1]
GT9
  MUU77_11860 [UOV07558.1]
GT19
  MUU77_05970 (LpxB) [UOV09832.1]
GT20
  MUU77_08700 (GgpS) [UOV10325.1]
GT28
  MUU77_04335 (MurG) [UOV09537.1]
GT30
  MUU77_16280 (WaaA) [UOV08355.1]
GT51
  MUU77_04525 (MtgA) [UOV09571.1]
  MUU77_07815 (PbpC) [UOV10173.1]
  MUU77_14500 (MrcB) [UOV08032.1]
  MUU77_03860 [UOV09450.1]
GT119
  MUU77_04330 (FtsW) [UOV09536.1]
  MUU77_16365 (RodA) [UOV08371.1]
GT121
  MUU77_17020 [UOV08493.1]
  MUU77_16295 [UOV08358.1]
  MUU77_06555 [UOV09941.1]
GTnc
  MUU77_16560 [UOV08409.1]
  MUU77_15090 [UOV08138.1]
PL1
  MUU77_16010 [UOV08305.1]
PL10
  MUU77_16035 (PelA) [UOV08309.1]
PLnc
  MUU77_06440 [UOV09919.1]
CE1
  MUU77_10475 [UOV07302.1]
CE4
  MUU77_06575 [UOV09945.1]
CE9
  MUU77_17965 (NagA) [UOV08658.1]
CE11
  MUU77_04365 (LpxC) [UOV09543.1]
CE12
  MUU77_16060 [UOV08314.1]
CE20
  MUU77_01035 [UOV08934.1]
  MUU77_02420 [UOV09184.1]
CBM13
  MUU77_05945 [UOV09827.1]
CBM32
  MUU77_17530 [UOV08580.1]
CBM50
  MUU77_12695 [UOV07706.1]
  MUU77_17040 [UOV08496.1]
  MUU77_00750 [UOV08884.1]